TCA cycle (plant)

Organism: Oryza glaberrima
Source: Plant Reactome R-OGL-1119533; GO: tricarboxylic acid cycle (GO:0006099)

Inferred computationally, by protein orthology, from the curated rice pathway; names of forms and residue numbers follow that pathway's proteins.

Parent pathway: Generation of precursor metabolites and energy

Steps in order, forming a cycle whose starting point here is arbitrary:

Step 1. oxaloacetate + acetyl-CoA + H2O => citrate + CoA-SH
OA + Ac-CoA + H2O → CIT + CoA-SH
Takes place in: mitochondrial matrix
Catalyst: CSY, obsolete citrate (Si)-synthase activity (EC 2.3.3.1)
Where:
  OA = oxaloacetate(2-)
  Ac-CoA = acetyl-CoA(4-)
  CIT = citrate(3-)
  CoA-SH = coenzyme A(4-)
  CSY = any of LOC127762327, ORGLA11G0136200
Follows, from another pathway: pyruvate + CoA-SH + NAD+ => acetyl-CoA + CO2 + NADH + H+ (in Mitochondrial pyruvate metabolism)
Followed by: step 2

Step 2. citrate <=> isocitrate
CIT → ISCIT
Takes place in: mitochondrial matrix
Catalyst: ACO, aconitate hydratase activity (EC 4.2.1.3)
Where:
  ISCIT = D-threo-isocitrate(3-)
  ACO = any of LOC127782816, Homologues of aconitate hydratase 2 (LOC_OS03G04410.1)
  Homologues of aconitate hydratase 2 (LOC_OS03G04410.1) = any of ORGLA12G0183800, LOC127766855
Followed by: step 3

Step 3. isocitrate + NAD+ => 2-oxoglutarate + CO2 + NADH + H+
ISCIT + NAD+ → 2OG + CO2 + NADH + H+
Takes place in: mitochondrial matrix
Catalyst: IDH (NAD) complex, isocitrate dehydrogenase (NAD+) activity (EC 1.1.1.41)
Where:
  2OG = 2-oxoglutarate(2-)
  IDH (NAD) complex = complex of Isocitrate dehydrogenase (NAD) regulatory subunit, ORGLA01G0095800
  Isocitrate dehydrogenase (NAD) regulatory subunit = any of LOC127764422, LOC127770464
Followed by: step 4

Step 4. 2-oxoglutarate + coA-SH + NAD+ => succinyl-CoA + CO2 + NADH + H+
2OG + CoA-SH + NAD+ → SUCC-CoA + CO2 + NADH + H+
Takes place in: mitochondrial matrix
Catalyst: OGDH complex, obsolete oxoglutarate dehydrogenase (NAD+) activity (EC 1.2.1.105)
Where:
  SUCC-CoA = succinyl-CoA(5-)
  OGDH complex = complex of Ghost homologue of 2-oxoglutarate dehydrogenase E1 component, Ghost homologue of 2-oxoglutarate dehydrogenase E2 component putative, LPDE3-1 (LOC_OS01G22520.1) (LOC127786159)
Followed by: step 5

Step 5. succinyl-CoA + ADP + orthophosphate => succinate + ATP + CoA-SH
SUCC-CoA + ADP + Pi → SUCCA + ATP + CoA-SH
Takes place in: mitochondrial matrix
Catalyst: SCS dimer, succinate-CoA ligase (ADP-forming) activity (EC 6.2.1.5)
Where:
  SUCCA = succinate(2-)
  SCS dimer = complex of ORGLA07G0254800, LOC127762218
Followed by: step 6

Step 6. succinate + ubiquinone => fumarate + ubiquinol
SUCCA [mitochondrial matrix] + CoQ [mitochondrial inner membrane] → FUMA [mitochondrial matrix] + QH2 [mitochondrial inner membrane]
Catalyst: SDH complex [mitochondrial inner membrane], succinate dehydrogenase (quinone) activity (EC 1.3.5.1)
Where:
  CoQ = coenzyme Q10
  FUMA = fumarate(2-)
  QH2 = ubiquinol
  SDH complex = complex of LOC127779182, SDH2 subunits, SDH3 subunits, LOC127772286
  SDH2 subunits = any of LOC127781942, LOC127785364
  SDH3 subunits = any of LOC127762792, LOC127779155
Followed by: step 7

Step 7. fumarate + H2O <=> malate
FUMA + H2O → MAL
Takes place in: mitochondrial matrix
Catalyst: LOC127766648, fumarate hydratase activity (EC 4.2.1.2)
Where:
  MAL = (S)-malate(2-)
Followed by: step 8, step 9

Step 8. malate + NAD+ <=> oxaloacetate + NADH + H+
MAL + NAD+ → OA + NADH + H+
Takes place in: mitochondrial matrix
Catalyst: MDH, L-malate dehydrogenase (NAD+) activity (EC 1.1.1.37)
Where:
  MDH = any of LOC127752694, LOC127775022
Followed by: step 1

Step 9. MAL [mitochondrial matrix]->PYR [mitochondrial matrix]
MAL + NAD+ → PYR + NADH + H+ + CO2
Takes place in: mitochondrial matrix
Catalyst: ORGLA07G0123300, malate dehydrogenase (decarboxylating) (NAD+) activity (EC 1.1.1.39)
Where:
  PYR = pyruvate

Participating genes (21): LOC127752694, LOC127762218, LOC127762327, LOC127762792, LOC127764422, LOC127766648, LOC127766855, LOC127770464, LOC127772286, LOC127775022, LOC127779155, LOC127779182, LOC127781942, LOC127782816, LOC127785364, LOC127786159, ORGLA01G0095800, ORGLA07G0123300, ORGLA07G0254800, ORGLA11G0136200, ORGLA12G0183800